Pyrimidine degradation in Dolosigranulum pigrum KPL3911

Genome GCF_017655965.1 (Bacilli); 4 of 7 orthologous groups present.

- SsuD, Pyrimidine monooxygenase RutA (COG2141; EC 1.14.99.46): FE337_RS01160 (WP_208966528.1, 332 aa), FE337_RS05875 (WP_208966872.1, 362 aa)
- PncA, Ureidoacrylate amidohydrolase (COG1335; EC 3.5.1.110): FE337_RS00850 (WP_208966927.1, 182 aa), FE337_RS05775 (WP_208958188.1, 182 aa)
- RidA, Enamine deaminase RidA (COG0251; EC 3.5.99.10): FE337_RS04935 (WP_111974268.1, 126 aa)
- UraA, Xanthine/uracil permease (COG2233): FE337_RS06825 (WP_208966285.1, 436 aa), FE337_RS08540 (WP_077862953.1, 431 aa)
Not found in this genome: NfnB (COG0778), YdfG (COG4221), RutF (COG1853)
